EMBL GEMs Kitasatospora aureofaciens DM 1: Alternate Carbon Metabolism
Organism: Kitasatospora aureofaciens DM 1
85 reactions and 84 genes.
The model file names no subsystems; reactions are grouped by the subsystem or pathway that their identifiers have in BiGG, VMH, KEGG or MetaCyc, so a group may be only a fragment of its pathway.

1. 2hh24dd hydratase (2HH24DDH1)
   H2O + 2-Hydroxyhepta-2-4-dienedioate => 2,4-Dihydroxyhept-2-enedioate  (cytosol)
   Genes: IE236_RS03590

2. 2,4-dihydroxyhept-2-ene-1,7-dioic acid aldolase (DHEDAA), EC 4.1.2.52
   2,4-Dihydroxyhept-2-enedioate => Pyruvate + Succinic semialdehyde  (cytosol)

3. 2-dehydro-3-deoxy-6-phosphogalactonate aldolase (DDPGALA), EC 4.1.2.55
   2-Dehydro-3-deoxy-D-galactonate 6-phosphate <=> Glyceraldehyde 3-phosphate + Pyruvate  (cytosol)

4. Methylisocitrate lyase (MCITL2), EC 4.1.3.30
   Methylisocitrate <=> Pyruvate + Succinate  (cytosol)
   Genes: IE236_RS06870 or IE236_RS09420

5. 3-(3-hydroxy-phenyl)propionate hydroxylase (3HPPPNH), EC 1.14.13.127
   3-(3-hydroxy-phenyl)propionate + H+ + NADH + O2 => 3-(2,3-Dihydroxyphenyl)propanoate + H2O + NAD+  (cytosol)
   Genes: IE236_RS00105 or IE236_RS25955 or WP_078938924.1

6. 2,3-dihydroxypheylpropionate 1,2-dioxygenase (HPPPNDO), EC 1.13.11.16
   3-(2,3-Dihydroxyphenyl)propanoate + O2 => H+ + 2-Hydroxy-6-oxonona-2,4-diene-1,9-dioate  (cytosol)

7. 2-hydroxy-6-ketonona-2,4-dienedioic acid hydrolase (HKNDDH), EC 3.7.1.14
   H2O + 2-Hydroxy-6-oxonona-2,4-diene-1,9-dioate => H+ + 2-Oxopent-4-enoate + Succinate  (cytosol)
   Genes: IE236_RS07550

8. 2-oxopent-4-enoate hydratase (OP4ENH), EC 4.2.1.80
   H2O + 2-Oxopent-4-enoate => 4-Hydroxy-2-oxopentanoate  (cytosol)
   Genes: IE236_RS33415

9. 4-hydroxy-2-oxopentanoate aldolase (HOPNTAL), EC 4.1.3.39
   4-Hydroxy-2-oxopentanoate => Acetaldehyde + Pyruvate  (cytosol)
   Genes: WP_030557517.1

10. Aldehyde dehydrogenase (acetaldehyde, NAD) (ALDD2x), EC 1.2.1.5
   Acetaldehyde + H2O + NAD+ => Acetate + 2 H+ + NADH  (cytosol)
   Genes: IE236_RS05485 or exaC or IE236_RS23525 or IE236_RS32915 or WP_099054198.1 or (IE236_RS32915 and WP_099054198.1)

11. Aldehyde dehydrogenase (acetaldehyde, NADP) (ALDD2y), EC 1.2.1.5
   Acetaldehyde + H2O + NADP+ => Acetate + 2 H+ + NADPH  (cytosol)
   Genes: exaC or IE236_RS32915

12. 5-dehydro-D-gluconate reductase (5DGLCNR), EC 1.1.1.69
   5-Dehydro-D-gluconate + H+ + NADPH <=> D-Gluconate + NADP+  (cytosol)
   Genes: IE236_RS23760

13. Gluconokinase (GNK), EC 2.7.1.12
   ATP + D-Gluconate => 6-Phospho-D-gluconate + ADP + H+  (cytosol)
   Genes: IE236_RS31140

14. Arbutin 6-phosphate glucohydrolase (AB6PGH), EC 3.2.1.86
   Arbutin 6-phosphate + H2O => D-Glucose 6-phosphate + Hydroquinone  (cytosol)
   Genes: IE236_RS17170

15. Phosphoglucomutase (PGMT), EC 5.4.2.5
   D-Glucose 1-phosphate <=> D-Glucose 6-phosphate  (cytosol)
   Genes: IE236_RS35620

16. Alpha,alpha-trehalose-phosphate synthase (UDP-forming) (TRE6PS), EC 2.4.1.15
   D-Glucose 6-phosphate + UDPglucose => H+ + Alpha,alpha'-Trehalose 6-phosphate + UDP  (cytosol)
   Genes: IE236_RS18635

17. Trehalose-phosphatase (TRE6PP), EC 3.1.3.12
   H2O + Alpha,alpha'-Trehalose 6-phosphate => Phosphate + Trehalose  (cytosol)
   Genes: otsB or (IE236_RS09360 and otsB)

18. Maltose trehalose isomerase (MTI), EC 5.4.99.16
   Trehalose <=> Maltose  (cytosol)
   Genes: treS or WP_094742880.1

19. Amylomaltase (maltotriose) (AMALT1), EC 2.4.1.25
   Maltose + Maltotriose => D-Glucose + Maltotetraose  (cytosol)
   Genes: WP_094742949.1

20. Amylomaltase (maltotetraose) (AMALT2), EC 2.4.1.25
   Maltose + Maltotetraose => D-Glucose + Maltopentaose  (cytosol)
   Genes: WP_094742949.1

21. Amylomaltase (maltopentaose) (AMALT3), EC 2.4.1.25
   Maltose + Maltopentaose => D-Glucose + Maltohexaose  (cytosol)
   Genes: WP_094742949.1

22. Amylomaltase (maltohexaose) (AMALT4), EC 2.4.1.25
   Maltose + Maltohexaose => D-Glucose + Maltoheptaose  (cytosol)
   Genes: WP_094742949.1

23. Maltodextrin phosphorylase (maltopentaose) (MLTP1), EC 2.4.1.1
   Maltopentaose + Phosphate <=> D-Glucose 1-phosphate + Maltotetraose  (cytosol)

24. Maltodextrin glucosidase (maltotetraose) (MLTG2)
   H2O + Maltotetraose => D-Glucose + Maltotriose  (cytosol)

25. Maltodextrin glucosidase (maltotriose) (MLTG1), EC 3.2.1.20
   H2O + Maltotriose => D-Glucose + Maltose  (cytosol)

26. N-acetylmuramate 6-phosphate hydrolase (ACM6PH), EC 4.2.1.126
   N-acetylmuramate 6-phosphate + H2O => N-Acetyl-D-glucosamine 6-phosphate + D-Lactate  (cytosol)

27. N-acetylglucosamine-6-phosphate deacetylase (AGDC), EC 3.5.1.25
   N-Acetyl-D-glucosamine 6-phosphate + H2O => Acetate + D-Glucosamine 6-phosphate  (cytosol)
   Genes: IE236_RS31155 or nagA

28. Glucosamine-6-phosphate deaminase (G6PDA), EC 3.5.99.6
   D-Glucosamine 6-phosphate + H2O => D-Fructose 6-phosphate + Ammonium  (cytosol)
   Genes: nagB

29. Mannose-6-phosphate isomerase (MAN6PI), EC 5.3.1.8
   D-Mannose 6-phosphate <=> D-Fructose 6-phosphate  (cytosol)
   Genes: manA or IE236_RS19885

30. N-acetylmannosamine 6-phosphate epimerase (AMANAPEr), EC 5.1.3.9
   N-Acetyl-D-mannosamine 6-phosphate <=> N-Acetyl-D-glucosamine 6-phosphate  (cytosol)

31. Alcohol dehydrogenase (methanol) (ALCD1), EC 1.1.1.244
   Methanol + NAD+ <=> Formaldehyde + H+ + NADH  (cytosol)

32. Alcohol dehydrogenase (glycerol) (ALCD19), EC 1.1.1.72
   D-Glyceraldehyde + H+ + NADH <=> Glycerol + NAD+  (cytosol)
   Genes: IE236_RS04260

33. Glycerol kinase (GLYK), EC 2.7.1.30
   ATP + Glycerol => ADP + Glycerol 3-phosphate + H+  (cytosol)
   Genes: glpK

34. Glycerol-3-phosphatase (G3PT), EC 3.1.3.21
   Glycerol 3-phosphate + H2O => Glycerol + Phosphate  (cytosol)
   Genes: WP_050367131.1

35. Aldehyde dehydrogenase (phenylacetaldehyde, NAD) (ALDD19xr), EC 1.2.1.5
   H2O + NAD+ + Phenylacetaldehyde <=> 2 H+ + NADH + Phenylacetic acid  (cytosol)
   Genes: IE236_RS33070

36. Aldehyde dehydrogenase (propanal, NADP) (ALDD3y)
   H2O + NADP+ + Propanal => 2 H+ + NADPH + Propionate (n-C3:0)  (cytosol)
   Genes: exaC

37. Acetate-CoA ligase (ADP-forming) (ACCOAL), EC 6.2.1.13
   ATP + CoA + Propionate (n-C3:0) => ADP + Phosphate + Propanoyl-CoA  (cytosol)
   Genes: IE236_RS31195

38. Phosphate acetyltransferase (PTA2), EC 2.3.1.8
   Phosphate + Propanoyl-CoA => CoA + Propanoyl phosphate  (cytosol)

39. Propionate kinase (PPAKr), EC 2.7.2.15
   ADP + Propanoyl phosphate <=> ATP + Propionate (n-C3:0)  (cytosol)
   Genes: IE236_RS16300 or otsB

40. Aldehyde dehydrogenase (butanal, NAD) (ALDD4)
   Butanal + H2O + NAD+ => Butyrate (n-C4:0) + 2 H+ + NADH  (cytosol)
   Genes: IE236_RS05485 or IE236_RS32915

41. Allantoate amidohydrolase (ALLTAMH), EC 3.5.3.9
   Allantoate + 2 H+ + 2 H2O => CO2 + 2 Ammonium + (-)-Ureidoglycolate  (cytosol)
   Genes: IE236_RS32775

42. N-acetyl-D-mannosamine kinase (AMANK), EC 2.7.1.60
   N-Acetyl-D-mannosamine + ATP => N-Acetyl-D-mannosamine 6-phosphate + ADP + H+  (cytosol)

43. Arginine deiminase (ARGDr), EC 3.5.3.6
   L-Arginine + H2O => L-Citrulline + Ammonium  (cytosol)
   Genes: ddaH

44. 6-phospho-beta-glucosidase (BGLA1)
   H2O + 6pgg c => D-Glucose 6-phosphate + D-Glucose  (cytosol)
   Genes: IE236_RS17170

45. 3,5-cyclic-nucleotide phosphodiesterase (CDGUNPD)
   H2O + Cyclic diguanosine monophosphate => H+ + 5-Phosphoguanylyl(3->5)guanosine  (cytosol)
   Genes: WP_030282254.1 or IE236_RS12280 or IE236_RS05540 or WP_043388014.1 or IE236_RS38595 or WP_094742877.1

46. Diacetylchitobiose-6-phosphate hydrolase (DC6PH)
   Diacetylchitobiose-6-phosphate + H2O => N-Acetyl-D-glucosamine + N-Acetyl-D-glucosamine 6-phosphate  (cytosol)

47. 2-dehydro-3-deoxygluconokinase (DDGLK), EC 2.7.1.45
   2-Dehydro-3-deoxy-D-gluconate + ATP => 2-Dehydro-3-deoxy-D-gluconate 6-phosphate + ADP + H+  (cytosol)
   Genes: IE236_RS20125 or IE236_RS35020

48. D(-)-tartrate dehydratase (DTARTD), EC 4.2.1.81
   D-tartrate => H2O + Oxaloacetate  (cytosol)
   Genes: IE236_RS14925

49. Galactonate dehydratase (GALCTND), EC 4.2.1.6
   D-Galactonate => 2-Dehydro-3-deoxy-D-galactonate + H2O  (cytosol)
   Genes: dgoD

50. 2-dehydro-3-deoxygalactonokinase (DDGALK), EC 2.7.1.58
   2-Dehydro-3-deoxy-D-galactonate + ATP => 2-Dehydro-3-deoxy-D-galactonate 6-phosphate + ADP + H+  (cytosol)

51. Galactokinase (GALKr), EC 2.7.1.6
   ATP + D-Galactose <=> ADP + Alpha-D-Galactose 1-phosphate + H+  (cytosol)
   Genes: galK

52. Hydroxypyruvate isomerase (HPYRI), EC 5.3.1.22
   Hydroxypyruvate <=> 2-Hydroxy-3-oxopropanoate  (cytosol)
   Genes: IE236_RS13825

53. Tartronate semialdehyde reductase (TRSARr), EC 1.1.1.60
   2-Hydroxy-3-oxopropanoate + H+ + NADH <=> (R)-Glycerate + NAD+  (cytosol)
   Genes: IE236_RS13830

54. Hydroxypyruvate reductase (NADH) (HPYRRx), EC 1.1.1.81
   H+ + Hydroxypyruvate + NADH => (R)-Glycerate + NAD+  (cytosol)
   Genes: IE236_RS19070

55. B-galactosidase (LACZpp), EC 3.2.1.23
   H2O + Lactose => D-Galactose + D-Glucose  (periplasm)

56. Lactaldehyde dehydrogenase (LCADi), EC 1.2.1.22
   H2O + L-Lactaldehyde + NAD+ => 2 H+ + L-Lactate + NADH  (cytosol)
   Genes: IE236_RS04260 or IE236_RS05485 or exaC or IE236_RS32915

57. Lacaldehyde reductase (S-propane-1,2-diol forming) (LCARS), EC 1.1.1.77
   H+ + L-Lactaldehyde + NADH <=> (S)-Propane-1,2-diol + NAD+  (cytosol)
   Genes: WP_099054198.1

58. 2-methylcitrate dehydratase (MCITD), EC 4.2.1.79
   2-Methylcitrate => Cis-2-Methylaconitate + H2O  (cytosol)

59. 2-methylisocitrate dehydratase (MICITDr), EC 4.2.1.99
   Cis-2-Methylaconitate + H2O <=> Methylisocitrate  (cytosol)
   Genes: acnA

60. Methylmalonyl-CoA mutase (MMM)
   Succinyl-CoA => (S)-Methylmalonyl-CoA  (cytosol)
   Genes: IE236_RS17985

61. Methylmalonyl-CoA epimerase (MME), EC 5.1.99.1
   (R)-Methylmalonyl-CoA <=> (S)-Methylmalonyl-CoA  (cytosol)
   Genes: mce or WP_078958660.1

62. Methylmalonyl-CoA mutase (MMM2), EC 5.4.99.2
   Succinyl-CoA => (R)-Methylmalonyl-CoA  (cytosol)
   Genes: IE236_RS17985 or (scpA and IE236_RS00800) or (IE236_RS25220 and IE236_RS25390)

63. Oxalyl-CoA decarboxylase (OXCDC), EC 4.1.1.8
   H+ + Oxalyl-CoA => CO2 + Formyl-CoA  (cytosol)

64. Ring 1,2-phenylacetyl-CoA epoxidase (NADPH) (PACCOAE)
   H+ + NADPH + O2 + Phenylacetyl-CoA => H2O + NADP+ + Ring 1,2-epoxyphenylacetyl-CoA  (cytosol)
   Genes: paaB and paaE and paaD and paaC and paaA

65. Ring 1,2-epoxyphenylacetyl-CoA isomerase (oxepin-CoA forming) (REPHACCOAI)
   Ring 1,2-epoxyphenylacetyl-CoA <=> 2-oxepin-2(3H)-ylideneacetyl-CoA  (cytosol)
   Genes: IE236_RS15225

66. Oxepin-CoA hydrolase/ 3-oxo-5,6-dehydrosuberyl-CoA semialdehyde dehydrogenase (NADP+) (OXCOAHDH)
   2-oxepin-2(3H)-ylideneacetyl-CoA + 2 H2O + NADP+ => 3-oxo-5,6-dehydrosuberyl-CoA + 2 H+ + NADPH  (cytosol)
   Genes: WP_030557514.1

67. 3-oxo-5,6-dehydrosuberyl-CoA thiolase (OXDHCOAT), EC 2.3.1.223
   3-oxo-5,6-dehydrosuberyl-CoA + CoA => 2,3-dehydroadipyl-CoA + Acetyl-CoA  (cytosol)
   Genes: IE236_RS14110 and IE236_RS15225

68. 2,3-dehydroadipyl-CoA hydratase (DHACOAH), EC 4.2.1.17
   2,3-dehydroadipyl-CoA + H2O <=> (3S)-3-Hydroxyadipyl-CoA  (cytosol)
   Genes: dpgB or WP_030598304.1

69. 3-hydroxyadipyl-CoA dehydrogenase (NAD+) (HADPCOADH3), EC 1.1.1.35
   (3S)-3-Hydroxyadipyl-CoA + NAD+ <=> H+ + NADH + 3-Oxoadipyl-CoA  (cytosol)

70. Phosphoglycolate phosphatase (PGLYCP), EC 3.1.3.18
   2-Phosphoglycolate + H2O => Glycolate + Phosphate  (cytosol)
   Genes: IE236_RS06105

71. Glycolate oxidase (GLYCTO2)
   Glycolate + Ubiquinone-8 => Glyoxylate + Ubiquinol-8  (cytosol)
   Genes: IE236_RS07425

72. Glycolate oxidase (GLYCTO3)
   Glycolate + Menaquinone 8 => Glyoxylate + Menaquinol 8  (cytosol)
   Genes: IE236_RS07425

73. Glycolate oxidase (GLYCTO4)
   2-Demethylmenaquinone 8 + Glycolate => 2-Demethylmenaquinol 8 + Glyoxylate  (cytosol)
   Genes: IE236_RS07425

74. Phosphomannomutase (PMANM), EC 5.4.2.8
   D-Mannose 1-phosphate <=> D-Mannose 6-phosphate  (cytosol)
   Genes: IE236_RS19885 or IE236_RS32900 or glmM or IE236_RS35190

75. Mannose 6-phosphate phosphatase (MN6PP)
   H2O + D-Mannose 6-phosphate => D-Mannose + Phosphate  (cytosol)
   Genes: IE236_RS36225

76. Hexokinase (D-mannose:ATP) (HEX4), EC 2.7.1.7
   ATP + D-Mannose => ADP + H+ + D-Mannose 6-phosphate  (cytosol)

77. Phosphopentomutase 2 (deoxyribose) (PPM2), EC 5.4.2.7
   2-Deoxy-D-ribose 1-phosphate <=> 2-Deoxy-D-ribose 5-phosphate  (cytosol)

78. Deoxyribose-phosphate aldolase (DRPA), EC 4.1.2.4
   2-Deoxy-D-ribose 5-phosphate => Acetaldehyde + Glyceraldehyde 3-phosphate  (cytosol)
   Genes: deoC

79. Ribokinase (RBK), EC 2.7.1.15
   ATP + D-Ribose => ADP + H+ + Alpha-D-Ribose 5-phosphate  (cytosol)
   Genes: WP_084768067.1

80. Sucrose hydrolyzing enzyme (SUCR), EC 3.2.1.48
   H2O + Sucrose => D-Fructose + D-Glucose  (cytosol)
   Genes: IE236_RS25715

81. Hexokinase (D-fructose:ATP) (HEX7), EC 2.7.1.4
   ATP + D-Fructose => ADP + D-Fructose 6-phosphate + H+  (cytosol)
   Genes: IE236_RS25690

82. UDPglucose 4-epimerase (UDPG4E), EC 5.1.3.2
   UDPglucose <=> UDPgalactose  (cytosol)
   Genes: IE236_RS07345 or IE236_RS21590 or IE236_RS11055 or galE or galE

83. 3-methyl-2-oxopentanoate dehydrogenase (ferredoxin) (VOR3b)
   (S)-3-Methyl-2-oxopentanoate + CoA + Ferredoxin (oxidized form 4:2) <=> CO2 + H+ + 2-Methylbutanoyl-CoA + Ferredoxin (reduced form 4:2)  (cytosol)

84. Xylose isomerase (XYLI1), EC 5.3.1.5
   D-Xylose <=> D-Xylulose  (cytosol)

85. Xylulokinase (XYLK), EC 2.7.1.17
   ATP + D-Xylulose => ADP + H+ + D-Xylulose 5-phosphate  (cytosol)
   Genes: IE236_RS03630

Genes: IE236_RS03590, IE236_RS00105, IE236_RS25955, WP_078938924.1, IE236_RS23760, IE236_RS17170, IE236_RS31195, IE236_RS31155, nagA, IE236_RS04260, IE236_RS33070, IE236_RS05485, exaC, IE236_RS23525, IE236_RS32915, WP_099054198.1, IE236_RS32775, WP_094742949.1, ddaH, WP_030282254.1, IE236_RS12280, IE236_RS05540, WP_043388014.1, IE236_RS38595, WP_094742877.1, IE236_RS20125, IE236_RS35020, dpgB, WP_030598304.1, deoC, IE236_RS14925, WP_050367131.1, nagB, dgoD, galK, IE236_RS07425, glpK, IE236_RS31140, IE236_RS25690, IE236_RS07550, WP_030557517.1, IE236_RS13825, IE236_RS19070, manA, IE236_RS19885, IE236_RS06870, IE236_RS09420, acnA, mce, WP_078958660.1, IE236_RS17985, scpA, IE236_RS00800, IE236_RS25220, IE236_RS25390, IE236_RS36225, treS, WP_094742880.1, IE236_RS33415, WP_030557514.1, IE236_RS14110, IE236_RS15225, paaB, paaE, paaD, paaC, paaA, IE236_RS06105, IE236_RS35620, IE236_RS32900, glmM, IE236_RS35190, IE236_RS16300, otsB, WP_084768067.1, IE236_RS25715, IE236_RS09360, IE236_RS18635, IE236_RS13830, IE236_RS07345, IE236_RS21590, IE236_RS11055, galE, IE236_RS03630